MapMan bin: Enzyme classification > EC_2 transferases > EC_2.2 transferase transferring aldehyde or ketonic group
Species: Petunia axillaris
Database: MapMan bin assignment (PLAZA 5.0)
Identifier: 50.2.2
Parent bin: Enzyme classification > EC_2 transferases

Genes assigned to this bin (1):
- Peaxi162Scf00002g00815
